Phytoene biosynthesis in Allobogoriella caseilytica

Class: Carotenoid biosynthesis. Proteins placed by automatic annotation (unreviewed entries).

Other members. Genes: EDD31_1388 (A0A3N2BCN1)
